A KEGG organism pathway
Organism: Massilia endophytica (Prokaryotes > Bacteria > Betaproteobacteria > Massilia)
The steps and any description are KEGG's general ones. This genome's genes are matched to them by orthology.

[Reaction sequence 1]
1. L-Aspartate => 4-Phospho-L-aspartate. ATP + L-Aspartate <=> ADP + 4-Phospho-L-aspartate (R00480, EC 2.7.2.4). Catalysed by aspartate kinase: LSQ66_06690.
2. 4-Phospho-L-aspartate => L-Aspartate 4-semialdehyde. L-Aspartate 4-semialdehyde + Orthophosphate + NADP+ <=> 4-Phospho-L-aspartate + NADPH + H+ (R02291, EC 1.2.1.11). Catalysed by aspartate-semialdehyde dehydrogenase: asd (LSQ66_14660).
3. L-Aspartate 4-semialdehyde <=> L-Homoserine. L-Homoserine + NAD+ <=> L-Aspartate 4-semialdehyde + NADH + H+ (R01773, EC 1.1.1.3). Catalysed by homoserine dehydrogenase: LSQ66_14445. Alternatively: L-Homoserine + NADP+ <=> L-Aspartate 4-semialdehyde + NADPH + H+ (R01775, EC 1.1.1.3). Catalysed by homoserine dehydrogenase: LSQ66_14445.
4. L-Homoserine => O-Phospho-L-homoserine. ATP + L-Homoserine <=> ADP + O-Phospho-L-homoserine (R01771, EC 2.7.1.39). Catalysed by homoserine kinase type II: LSQ66_01090.
5. O-Phospho-L-homoserine => L-Threonine. O-Phospho-L-homoserine + H2O <=> L-Threonine + Orthophosphate (R01466, EC 4.2.3.1). Catalysed by threonine synthase: thrC (LSQ66_08585).

[Reaction sequence 2]
1. 3-Phospho-D-glycerate <=> 3-Phosphonooxypyruvate. 3-Phospho-D-glycerate + NAD+ <=> 3-Phosphonooxypyruvate + NADH + H+ (R01513, EC 1.1.1.95). Catalysed by D-3-phosphoglycerate dehydrogenase / 2-oxoglutarate reductase: LSQ66_22925.
2. 3-Phosphonooxypyruvate <=> O-Phospho-L-serine. O-Phospho-L-serine + 2-Oxoglutarate <=> 3-Phosphonooxypyruvate + L-Glutamate (R04173, EC 2.6.1.52). Catalysed by phosphoserine aminotransferase: serC (LSQ66_03450).
3. O-Phospho-L-serine => L-Serine. O-Phospho-L-serine + H2O <=> L-Serine + Orthophosphate (R00582, EC 3.1.3.3). Catalysed by phosphoserine phosphatase: serB (LSQ66_08025).

[Reaction sequence 3]
1. Glycine + Lipoylprotein <=> [Protein]-S8-aminomethyldihydrolipoyllysine + CO2 (R03425, EC 1.4.4.2). Catalysed by glycine cleavage system P protein (glycine dehydrogenase): gcvP (LSQ66_10670).
2. [Protein]-S8-aminomethyldihydrolipoyllysine + Tetrahydrofolate <=> Dihydrolipoylprotein + 5,10-Methylenetetrahydrofolate + Ammonia (R04125, EC 2.1.2.10). Catalysed by glycine cleavage system T protein (aminomethyltransferase): gcvT (LSQ66_10660).
3. Dihydrolipoylprotein => Lipoylprotein. Dihydrolipoylprotein + NAD+ <=> Lipoylprotein + NADH + H+ (R03815, EC 1.8.1.4). Catalysed by dihydrolipoyl dehydrogenase: lpdA (LSQ66_10140), lpdA (LSQ66_13955), lpdA (LSQ66_16270), LSQ66_22760.
4. From the substrate of step 2: Glycine + Tetrahydrofolate => Ammonia + 5,10-Methylenetetrahydrofolate. Glycine + Tetrahydrofolate + NAD+ <=> 5,10-Methylenetetrahydrofolate + Ammonia + CO2 + NADH + H+ (R01221, EC 1.4.1.27). Catalysed by glycine cleavage system P protein (glycine dehydrogenase): gcvP; dihydrolipoyl dehydrogenase: lpdA, LSQ66_22760; glycine cleavage system T protein (aminomethyltransferase): gcvT; glycine cleavage system H protein: gcvH (LSQ66_10665).

[Further reactions]
Glycine <=> L-Serine. 5,10-Methylenetetrahydrofolate + Glycine + H2O <=> Tetrahydrofolate + L-Serine (R00945, EC 2.1.2.1). Catalysed by glycine hydroxymethyltransferase: LSQ66_04765.
L-Serine => Pyruvate. L-Serine <=> Pyruvate + Ammonia (R00220, EC 4.3.1.17, 4.3.1.19). Catalysed by L-serine dehydratase: LSQ66_08580; threonine dehydratase: LSQ66_12780, ilvA (LSQ66_24155).
L-Serine + L-Homocysteine => L-Cystathionine. L-Serine + L-Homocysteine <=> L-Cystathionine + H2O (R01290, EC 4.2.1.22). Catalysed by cystathionine beta-synthase: LSQ66_17155.
L-Threonine <=> Glycine. L-Threonine <=> Glycine + Acetaldehyde (R00751, EC 4.1.2.48). Catalysed by threonine aldolase: ltaE (LSQ66_13425).
Glycine <=> L-2-Amino-3-oxobutanoic acid. Acetyl-CoA + Glycine <=> CoA + L-2-Amino-3-oxobutanoic acid (R00371, EC 2.3.1.29). Catalysed by glycine C-acetyltransferase: kbl (LSQ66_08570).
Glycine <=> L-Allothreonine. L-Allothreonine <=> Glycine + Acetaldehyde (R06171, EC 4.1.2.48, 4.1.2.49). Catalysed by threonine aldolase: ltaE; L-allo-threonine aldolase: LSQ66_10955.
L-Allothreonine => L-2-Amino-3-oxobutanoic acid. L-Allothreonine + NADP+ <=> L-2-Amino-3-oxobutanoic acid + NADPH + H+ (R10851, EC 1.1.1.381). Catalysed by 3-hydroxy acid dehydrogenase / malonic semialdehyde reductase: LSQ66_04760.
L-Threonine => 2-Oxobutanoate. L-Threonine <=> 2-Oxobutanoate + Ammonia (R00996, EC 4.3.1.19). Catalysed by threonine dehydratase: LSQ66_12780, ilvA.
L-Serine <=> D-Serine (R00589, EC 5.1.1.10). Catalysed by amino-acid racemase: LSQ66_17530.
L-Serine => L-Cysteine. L-Serine + Hydrogen sulfide <=> L-Cysteine + H2O (R00891, EC 4.2.1.22). Catalysed by cystathionine beta-synthase: LSQ66_17155.
L-Serine => Phosphatidylserine. CDP-diacylglycerol + L-Serine <=> CMP + Phosphatidylserine (R01800, EC 2.7.8.8). Catalysed by CDP-diacylglycerol---serine O-phosphatidyltransferase: pssA (LSQ66_13350), pssA (LSQ66_23340).
L-Serine => L-Tryptophan. L-Serine + Indoleglycerol phosphate <=> L-Tryptophan + D-Glyceraldehyde 3-phosphate + H2O (R02722, EC 4.2.1.20). Catalysed by tryptophan synthase alpha chain: trpA (LSQ66_14635); tryptophan synthase beta chain: trpB (LSQ66_14640).
D-Glycerate <=> Hydroxypyruvate. D-Glycerate + NAD+ <=> Hydroxypyruvate + NADH + H+ (R01388, EC 1.1.1.29, 1.1.1.81). Catalysed by glycerate dehydrogenase: LSQ66_07225; glyoxylate/hydroxypyruvate reductase: LSQ66_22320.
D-Glycerate <=> Hydroxypyruvate. D-Glycerate + NADP+ <=> Hydroxypyruvate + NADPH + H+ (R01392, EC 1.1.1.79, 1.1.1.81). Catalysed by glyoxylate/hydroxypyruvate reductase: LSQ66_22320.
D-Glycerate => 2-Phospho-D-glycerate. D-Glycerate + ATP <=> 2-Phospho-D-glycerate + ADP (R08572, EC 2.7.1.165). Catalysed by glycerate 2-kinase: LSQ66_22890.
2-Phospho-D-glycerate <=> 3-Phospho-D-glycerate (R01518, EC 5.4.2.11). Catalysed by 2,3-bisphosphoglycerate-dependent phosphoglycerate mutase: gpmA (LSQ66_20585); 2,3-bisphosphoglycerate-dependent phosphoglycerate mutase: LSQ66_00935.

The pathway described above: Glycine, serine and threonine metabolism - Massilia endophytica
KEGG pathway meny00260
Class: Metabolism > Amino acid metabolism

[Modules complete in this genome]
Serine biosynthesis, glycerate-3P => serine (M00020)
Threonine biosynthesis, aspartate => homoserine => threonine (M00018)
Glycine cleavage system (M00621)
